Organism: Gracilariopsis chorda. Proteins placed by automatic annotation (unreviewed entries).

Sub-pathway: (S)-dihydroorotate from bicarbonate
Step 2 of 3: aspartate carbamoyltransferase (EC 2.1.3.2); carbamoyl-phosphate synthase (glutamine-hydrolyzing) (EC 6.3.5.5); carbamoyl-phosphate synthase (ammonia) (EC 6.3.4.16); glutaminase (EC 3.5.1.2). Genes: BWQ96_01418 (A0A2V3J411)
  carbamoyl phosphate + L-aspartate = N-carbamoyl-L-aspartate + phosphate + H(+) [RHEA:20013]
  hydrogencarbonate + L-glutamine + 2 ATP + H2O = carbamoyl phosphate + L-glutamate + 2 ADP + phosphate + 2 H(+) [RHEA:18633]
  hydrogencarbonate + NH4(+) + 2 ATP = carbamoyl phosphate + 2 ADP + phosphate + 2 H(+) [RHEA:18029]
  L-glutamine + H2O = L-glutamate + NH4(+) [RHEA:15889]

Sub-pathway: orotate from (S)-dihydroorotate (quinone route)
Step 1 of 1: dihydroorotate dehydrogenase (quinone) (EC 1.3.5.2). Genes: BWQ96_08489 (A0A2V3IIA1)
  (S)-dihydroorotate + a quinone = orotate + a quinol [RHEA:30187]

Not placed at a step:
Other members. Genes: BWQ96_08945 (A0A2V3IJM8), BWQ96_03371 (A0A2V3IXH4)

Pathway: UMP biosynthesis via de novo pathway (pyrimidine metabolism) in Gracilariopsis chorda.
